A KEGG organism pathway
Organism: Hydrogenophaga crassostreae (Prokaryotes > Bacteria > Betaproteobacteria > Hydrogenophaga)
The steps and any description are KEGG's general ones. This genome's genes are matched to them by orthology.
Only part of this genome's gene assignments is listed here.

## Reactions
3-Oxo-OPC8-CoA => OPC6-CoA. OPC6-CoA + Acetyl-CoA <=> CoA + 3-Oxo-OPC8-CoA (R07891, EC 2.3.1.16). Catalysed by acetyl-CoA acyltransferase: LPB072_04205, LPB072_04275, LPB072_15365, LPB072_21350.
3-Oxo-OPC6-CoA => OPC4-CoA. OPC4-CoA + Acetyl-CoA <=> CoA + 3-Oxo-OPC6-CoA (R07895, EC 2.3.1.16). Catalysed by acetyl-CoA acyltransferase: LPB072_04205, LPB072_04275, LPB072_15365, LPB072_21350.
3-Oxo-OPC4-CoA => (+)-7-Isojasmonic acid CoA. (+)-7-Isojasmonic acid CoA + Acetyl-CoA <=> CoA + 3-Oxo-OPC4-CoA (R07899, EC 2.3.1.16). Catalysed by acetyl-CoA acyltransferase: LPB072_04205, LPB072_04275, LPB072_15365, LPB072_21350.
Phosphatidylcholine => (9Z,12Z,15Z)-Octadecatrienoic acid. Phosphatidylcholine + H2O <=> 1-Acyl-sn-glycero-3-phosphocholine + (9Z,12Z,15Z)-Octadecatrienoic acid (R07859, EC 3.1.1.4). Catalysed by phospholipase A1/A2: LPB072_18815.
Phosphatidylcholine => (9Z,12Z,15Z)-Octadecatrienoic acid. Phosphatidylcholine + H2O <=> 2-Acyl-sn-glycero-3-phosphocholine + (9Z,12Z,15Z)-Octadecatrienoic acid (R07860, EC 3.1.1.32). Catalysed by phospholipase A1/A2: LPB072_18815.

This pathway is alpha-Linolenic acid metabolism - Hydrogenophaga crassostreae.
KEGG pathway hyl00592
Class: Metabolism > Lipid metabolism
